Sec pathway in Candidatus Chromulinivorax destructor SeV1

Genome GCF_003366055.1 (Other_Bacteria); 7 of 9 orthologous groups present.

- SecA, Preprotein translocase subunit SecA (COG0653): C0J27_RS02940 (WP_115585701.1, 845 aa)
- SecE, Preprotein translocase subunit SecE (COG0690): C0J27_RS01960 (WP_115585522.1, 67 aa)
- SecG, Protein translocase subunit SecG (COG1314): C0J27_RS03715 (WP_115585840.1, 106 aa)
- SecY, Preprotein translocase subunit SecY (COG0201): C0J27_RS01650 (WP_115585464.1, 438 aa)
- Srp, Signal recognition particle GTPase Srp/Ffh (COG0541): C0J27_RS01855 (WP_115585503.1, 441 aa)
- FtsY, Signal recognition particle GTPase FtsY (COG0552): C0J27_RS02725 (WP_162801745.1, 305 aa)
- YidC, Membrane protein insertase Oxa1/YidC/SpoIIIJ (COG0706): C0J27_RS01800 (WP_115585493.1, 509 aa)
Not found in this genome: SecB (COG1952), Oxa1 (COG1422)
